Propanoyl-CoA degradation in Parasphingorhabdus marina DSM 22363

Class: Metabolic intermediate metabolism. Proteins placed by automatic annotation (unreviewed entries).

Sub-pathway: succinyl-CoA from propanoyl-CoA
Step 1 of 3: propionyl-CoA carboxylase (EC 6.4.1.3). Genes: SAMN02745824_2471 (A0A1N6FNL6)
  propanoyl-CoA + hydrogencarbonate + ATP = (S)-methylmalonyl-CoA + ADP + phosphate + H(+) [RHEA:23720]
